Clusters of the STRING functional association network
Organism: Shigella flexneri

Mixed, incl. HHA superfamily, and DNA-templated DNA replication: hha (Hemolysin expression-modulating protein Hha); ybaJ (Conserved hypothetical protein); ydgH (Conserved hypothetical protein); tus (DNA-binding protein); yebY (Uncharacterized protein YebY); SF1883 (Putative membrane protein precursor); yecF (Conserved hypothetical protein); sseB (Protein SseB); yiiQ (Conserved hypothetical protein); yjeI (Conserved hypothetical protein)
Mixed, incl. HHA superfamily, and DNA-templated DNA replication: hha (Hemolysin expression-modulating protein Hha); ybaJ (Conserved hypothetical protein); tus (DNA-binding protein); yebY (Uncharacterized protein YebY); sseB (Protein SseB)
Uncharacterized: ydgH (Conserved hypothetical protein); SF1883 (Putative membrane protein precursor); yecF (Conserved hypothetical protein); yiiQ (Conserved hypothetical protein); yjeI (Conserved hypothetical protein)
Uncharacterized: ybgE (Conserved hypothetical protein); yecM (Conserved hypothetical protein); yhcO (Conserved hypothetical protein); yhiO (Conserved hypothetical protein); ytfB (Conserved hypothetical protein)
Mostly uncharacterized, incl. WD40-like beta propeller, and FUSC-like inner membrane protein yccS: yacA (Conserved hypothetical protein); yacL (Conserved hypothetical protein); yacC (Conserved hypothetical protein); ycbJ (Conserved hypothetical protein); yceB (Conserved hypothetical protein); yoaH (Conserved hypothetical protein); yniB (Conserved hypothetical protein); yfeY (Conserved hypothetical protein); ygaC (Conserved hypothetical protein); yggN (Conserved hypothetical protein); yhfK (Conserved hypothetical protein); yrfF (Putative dehydrogenase); yhjJ (Conserved hypothetical protein); yiaF (Conserved hypothetical protein); yidR (Conserved hypothetical protein); yidQ (Conserved hypothetical protein)
Mostly uncharacterized, incl. FUSC-like inner membrane protein yccS, and Peptidase M16 inactive domain: yacA (Conserved hypothetical protein); yacL (Conserved hypothetical protein); yceB (Conserved hypothetical protein); yoaH (Conserved hypothetical protein); yniB (Conserved hypothetical protein); yfeY (Conserved hypothetical protein); yggN (Conserved hypothetical protein); yhfK (Conserved hypothetical protein); yrfF (Putative dehydrogenase); yhjJ (Conserved hypothetical protein); yidQ (Conserved hypothetical protein)
Mixed, incl. Translation regulator activity, and Lipoprotein: yacA (Conserved hypothetical protein); yfeY (Conserved hypothetical protein); yggN (Conserved hypothetical protein); yrfF (Putative dehydrogenase); yidQ (Conserved hypothetical protein)
Mixed, incl. Asp/Glu racemase, and Dodecin-like: aroM (Protein of aro operon); sgrR (Putative transport protein); ycfR (Conserved hypothetical protein); yobD (Conserved hypothetical protein); SF2508 (Conserved hypothetical protein); iap (Alkaline phosphatase isozyme conversion, aminopeptidase); yiaH (Conserved hypothetical protein)
SPOR domain, and L-amino acid efflux transmembrane transporter activity: dedD (Putative lipoprotein); yfhG (Putative alpha helix protein); yfiM (Conserved hypothetical protein); alaE (Conserved hypothetical protein); damX (Putative membrane protein)
Mixed, incl. RNA methyltransferase TrmJ/LasT, and Dodecin-like: ybdO (lysR-family transcriptional regulator-like protein); ybfA (Conserved hypothetical protein); yejG (Conserved hypothetical protein); yhcN (Conserved hypothetical protein); yjbE (Conserved hypothetical protein); lasT (Conserved hypothetical protein)
Mixed, incl. Porin, and Nucleoid: yaeH (UPF0325 protein YaeH); yafD (Conserved hypothetical protein); yafA (Conserved hypothetical protein); crl (Transcriptional regulator of cryptic csgA gene for curli surface fiber); phoE (Outer membrane pore protein E (E,Ic,NmpAB)); tsx (Outer membrane protein Tsx); yajG (Putative polymerase/proteinase); seqA (Negative modulator of initiation of replication); ybiJ (Conserved hypothetical protein); ompX (Outer membrane protein X); mukF (mukF protein (killing factor KICB)); mukE (Conserved hypothetical protein); mukB (Kinesin-like cell division protein); ompF (Outer membrane protein 1a (Ia); ycbW (Conserved hypothetical protein); ycbG (Putative dehydrogenase); ompA (Outer membrane protein 3a (II*); helD (DNA helicase IV); ycfP (Conserved hypothetical protein); hemM (Carrier of lipoproteins to outer membrane); hns (DNA-binding protein HLP-II (HU, BH2, HD, NS)); yciU (Conserved hypothetical protein); yciD (Putative outer membrane protein); yciN (Conserved hypothetical protein); yciS (Conserved hypothetical protein); yciM (Putative heat shock protein); SF1619 (Conserved hypothetical protein); lpp (Murein lipoprotein); ompD_1 (Putative outer membrane porin protein); ompN_1 (Putative outer membrane protein 1b (Ib); yebA (Conserved hypothetical protein); nmpC (Putative outer membrane porin protein C precurser); SF2009 (Putative outer membrane pore protein); yeeX (Putative alpha helix protein); asmA (Suppressor of ompF assembly mutants); ompC (Outer membrane protein 1b (Ib); zipA (Cell division protein involved in FtsZ ring); ypjD (Conserved hypothetical protein); stpA (DNA-binding protein); ygfE (Conserved hypothetical protein); yggL (Conserved hypothetical protein); yhcB (Conserved hypothetical protein); ompD_2 (Putative outer membrane pore protein); uspA (Universal stress protein); ttk (Putative transcriptional regulator); yieM (Conserved hypothetical protein); yieN (Putative 2-component regulator); SF3827 (IS4 ORF); hemY (HemY protein); hemX (Uroporphyrinogen III methylase); yihD (Conserved hypothetical protein); yiiU (Conserved hypothetical protein); btuB (Outer membrane receptor for transport of vitamin B12, E colicins, and ); yjaG (Conserved hypothetical protein); yjhA (Conserved hypothetical protein); yjeP (Putative periplasmic binding protein); smp (Protein Smp)
Mixed, incl. Porin, and Nucleoid: phoE (Outer membrane pore protein E (E,Ic,NmpAB)); tsx (Outer membrane protein Tsx); yajG (Putative polymerase/proteinase); seqA (Negative modulator of initiation of replication); ybiJ (Conserved hypothetical protein); ompX (Outer membrane protein X); mukF (mukF protein (killing factor KICB)); mukE (Conserved hypothetical protein); mukB (Kinesin-like cell division protein); ompF (Outer membrane protein 1a (Ia); ycbW (Conserved hypothetical protein); ycbG (Putative dehydrogenase); ompA (Outer membrane protein 3a (II*); helD (DNA helicase IV); hemM (Carrier of lipoproteins to outer membrane); hns (DNA-binding protein HLP-II (HU, BH2, HD, NS)); yciU (Conserved hypothetical protein); yciD (Putative outer membrane protein); yciS (Conserved hypothetical protein); yciM (Putative heat shock protein); SF1619 (Conserved hypothetical protein); lpp (Murein lipoprotein); ompD_1 (Putative outer membrane porin protein); ompN_1 (Putative outer membrane protein 1b (Ib); yebA (Conserved hypothetical protein); nmpC (Putative outer membrane porin protein C precurser); SF2009 (Putative outer membrane pore protein); yeeX (Putative alpha helix protein); asmA (Suppressor of ompF assembly mutants); ompC (Outer membrane protein 1b (Ib); zipA (Cell division protein involved in FtsZ ring); ypjD (Conserved hypothetical protein); stpA (DNA-binding protein); ygfE (Conserved hypothetical protein); yhcB (Conserved hypothetical protein); ompD_2 (Putative outer membrane pore protein); uspA (Universal stress protein); ttk (Putative transcriptional regulator); hemY (HemY protein); hemX (Uroporphyrinogen III methylase); yiiU (Conserved hypothetical protein); btuB (Outer membrane receptor for transport of vitamin B12, E colicins, and ); yjaG (Conserved hypothetical protein); yjhA (Conserved hypothetical protein); yjeP (Putative periplasmic binding protein); smp (Protein Smp)
Mixed, incl. Gram-negative porin, and Nucleoid: phoE (Outer membrane pore protein E (E,Ic,NmpAB)); yajG (Putative polymerase/proteinase); seqA (Negative modulator of initiation of replication); ybiJ (Conserved hypothetical protein); mukF (mukF protein (killing factor KICB)); mukE (Conserved hypothetical protein); mukB (Kinesin-like cell division protein); ycbW (Conserved hypothetical protein); ycbG (Putative dehydrogenase); helD (DNA helicase IV); hemM (Carrier of lipoproteins to outer membrane); hns (DNA-binding protein HLP-II (HU, BH2, HD, NS)); yciU (Conserved hypothetical protein); yciS (Conserved hypothetical protein); yciM (Putative heat shock protein); SF1619 (Conserved hypothetical protein); lpp (Murein lipoprotein); ompD_1 (Putative outer membrane porin protein); ompN_1 (Putative outer membrane protein 1b (Ib); yebA (Conserved hypothetical protein); nmpC (Putative outer membrane porin protein C precurser); SF2009 (Putative outer membrane pore protein); yeeX (Putative alpha helix protein); asmA (Suppressor of ompF assembly mutants); zipA (Cell division protein involved in FtsZ ring); ypjD (Conserved hypothetical protein); stpA (DNA-binding protein); ygfE (Conserved hypothetical protein); yhcB (Conserved hypothetical protein); ompD_2 (Putative outer membrane pore protein); uspA (Universal stress protein); ttk (Putative transcriptional regulator); hemY (HemY protein); hemX (Uroporphyrinogen III methylase); yiiU (Conserved hypothetical protein); yjaG (Conserved hypothetical protein); yjeP (Putative periplasmic binding protein); smp (Protein Smp)
Mixed, incl. Gram-negative porin, and Nucleoid: phoE (Outer membrane pore protein E (E,Ic,NmpAB)); yajG (Putative polymerase/proteinase); ybiJ (Conserved hypothetical protein); mukF (mukF protein (killing factor KICB)); mukE (Conserved hypothetical protein); mukB (Kinesin-like cell division protein); ycbG (Putative dehydrogenase); helD (DNA helicase IV); hns (DNA-binding protein HLP-II (HU, BH2, HD, NS)); yciU (Conserved hypothetical protein); SF1619 (Conserved hypothetical protein); lpp (Murein lipoprotein); ompD_1 (Putative outer membrane porin protein); ompN_1 (Putative outer membrane protein 1b (Ib); yebA (Conserved hypothetical protein); nmpC (Putative outer membrane porin protein C precurser); SF2009 (Putative outer membrane pore protein); yeeX (Putative alpha helix protein); asmA (Suppressor of ompF assembly mutants); stpA (DNA-binding protein); yhcB (Conserved hypothetical protein); ompD_2 (Putative outer membrane pore protein); uspA (Universal stress protein); yjaG (Conserved hypothetical protein); yjeP (Putative periplasmic binding protein); smp (Protein Smp)
Mixed, incl. Nucleoid, and Gram-negative porin: yajG (Putative polymerase/proteinase); mukF (mukF protein (killing factor KICB)); mukE (Conserved hypothetical protein); mukB (Kinesin-like cell division protein); ycbG (Putative dehydrogenase); hns (DNA-binding protein HLP-II (HU, BH2, HD, NS)); yciU (Conserved hypothetical protein); lpp (Murein lipoprotein); ompD_1 (Putative outer membrane porin protein); nmpC (Putative outer membrane porin protein C precurser); yeeX (Putative alpha helix protein); stpA (DNA-binding protein); yjaG (Conserved hypothetical protein); yjeP (Putative periplasmic binding protein)
DNA condensation, and Arc-type ribbon-helix-helix: yajG (Putative polymerase/proteinase); mukF (mukF protein (killing factor KICB)); mukE (Conserved hypothetical protein); mukB (Kinesin-like cell division protein); ycbG (Putative dehydrogenase); yciU (Conserved hypothetical protein)
Mixed, incl. Histone-like protein H-NS, and Gram-negative porin: hns (DNA-binding protein HLP-II (HU, BH2, HD, NS)); lpp (Murein lipoprotein); ompD_1 (Putative outer membrane porin protein); nmpC (Putative outer membrane porin protein C precurser); yeeX (Putative alpha helix protein); stpA (DNA-binding protein); yjeP (Putative periplasmic binding protein)
Mixed, incl. Gram-negative porin, and AAA domain: phoE (Outer membrane pore protein E (E,Ic,NmpAB)); ybiJ (Conserved hypothetical protein); helD (DNA helicase IV); SF1619 (Conserved hypothetical protein); ompN_1 (Putative outer membrane protein 1b (Ib); yebA (Conserved hypothetical protein); SF2009 (Putative outer membrane pore protein); asmA (Suppressor of ompF assembly mutants); yhcB (Conserved hypothetical protein); ompD_2 (Putative outer membrane pore protein); uspA (Universal stress protein); smp (Protein Smp)
Mixed, incl. Gram-negative porin, and AAA domain: ybiJ (Conserved hypothetical protein); helD (DNA helicase IV); SF2009 (Putative outer membrane pore protein); ompD_2 (Putative outer membrane pore protein); uspA (Universal stress protein); smp (Protein Smp)
Mixed, incl. Cytokinetic process, and Bacterial nucleoid: seqA (Negative modulator of initiation of replication); ycbW (Conserved hypothetical protein); hemM (Carrier of lipoproteins to outer membrane); yciS (Conserved hypothetical protein); yciM (Putative heat shock protein); zipA (Cell division protein involved in FtsZ ring); ypjD (Conserved hypothetical protein); ygfE (Conserved hypothetical protein); ttk (Putative transcriptional regulator); hemY (HemY protein); hemX (Uroporphyrinogen III methylase); yiiU (Conserved hypothetical protein)
Mixed, incl. Tetratricopeptide repeats, and Tetratricopeptide repeat 2: hemM (Carrier of lipoproteins to outer membrane); yciS (Conserved hypothetical protein); yciM (Putative heat shock protein); ypjD (Conserved hypothetical protein); hemY (HemY protein); hemX (Uroporphyrinogen III methylase)
Cytokinetic process, and Bacterial nucleoid: seqA (Negative modulator of initiation of replication); ycbW (Conserved hypothetical protein); zipA (Cell division protein involved in FtsZ ring); ygfE (Conserved hypothetical protein); ttk (Putative transcriptional regulator); yiiU (Conserved hypothetical protein)
Outer membrane protein/outer membrane enzyme PagP, beta-barrel, and Host-virus interaction: tsx (Outer membrane protein Tsx); ompX (Outer membrane protein X); ompA (Outer membrane protein 3a (II*); yciD (Putative outer membrane protein); ompC (Outer membrane protein 1b (Ib)
Mixed, incl. Alpha/Beta hydrolase fold, and Endonuclease/exonuclease/phosphatase: yaeH (UPF0325 protein YaeH); yafD (Conserved hypothetical protein); yafA (Conserved hypothetical protein); crl (Transcriptional regulator of cryptic csgA gene for curli surface fiber); ycfP (Conserved hypothetical protein); yciN (Conserved hypothetical protein); yggL (Conserved hypothetical protein); yieM (Conserved hypothetical protein); yieN (Putative 2-component regulator); SF3827 (IS4 ORF); yihD (Conserved hypothetical protein)
Mixed, incl. Uncharacterised protein family UPF0227/Esterase YqiA, and Serine esterase: yaeH (UPF0325 protein YaeH); yafA (Conserved hypothetical protein); crl (Transcriptional regulator of cryptic csgA gene for curli surface fiber); ycfP (Conserved hypothetical protein); yciN (Conserved hypothetical protein)
Glucan biosynthetic process: ymdD (Conserved hypothetical protein); mdoG (Periplasmic glucans biosynthesis protein); mdoH (Membrane glycosyltransferase); ydcG (Putative glycoprotein); mdoB (Phosphoglycerol transferase I)
Mixed, incl. Glycoside hydrolase/deacetylase, beta/alpha-barrel, and Glutamine amidotransferase: yafJ (Putative amidotransferase); ydbH (Conserved hypothetical protein); ynbE (Conserved hypothetical protein); ydbL (Conserved hypothetical protein); yibQ (Conserved hypothetical protein)
Mixed, incl. Membrane assembly, and Protein transport: surA (Survival protein); imp (Organic solvent tolerance protein); fhuA (Outer membrane protein receptor for ferrichrome, colicin M, and phages); htrA (Periplasmic serine protease Do, heat shock protein HtrA); yaeT (Conserved hypothetical protein); hlpA (Histone-like protein); yajI (Conserved hypothetical protein); ybaU (Putative protease maturation protein); ybgF (Conserved hypothetical protein); pal (Peptidoglycan-associated lipoprotein); tolB (Periplasmic protein); tolA (Membrane spanning protein); tolR (Putative inner membrane protein); tolQ (Inner membrane protein TolQ); ybgC (Conserved hypothetical protein); rlpB (Minor lipoprotein); lolA (Periplasmic protein); ycfU (Conserved hypothetical protein); ycfV (Putative ATP-binding component of a transport system); ycfW (Putative kinase); tonB (Membrane protein, energy transducer); vacJ (Lipoprotein precursor); nlpB (Lipoprotein-34); yfgL (Putative dehydrogenase); SF2559 (Conserved hypothetical protein); yfiO (Conserved hypothetical protein); yfiB (Outer membrane lipoprotein); smpA (Small membrane protein A); lptG (Conserved hypothetical protein); lptF (Conserved hypothetical protein); exbD (Enterochelin transporter (uptake)); exbB (Enterochelin transporter (uptake)); yrbB (Conserved hypothetical protein); yrbC (Conserved hypothetical protein); vpsC (Cytoplasmic membrane protein); vpsB (Integral membrane protein); vpsA (Putative ATP-binding component of a transport system); yrbK (Conserved hypothetical protein); yhbN (Conserved hypothetical protein); yhbG (Putative ATP-binding component of a transport system); fkpA (FKBP-type peptidyl-prolyl cis-trans isomerase (rotamase)); yiaD (Putative outer membrane protein); ppiC (Peptidyl-prolyl cis-trans isomerase C (rotamase C)); yjgQ (Conserved hypothetical protein); yjgP (Conserved hypothetical protein); fhuF (Conserved hypothetical protein)
Mixed, incl. Membrane assembly, and Permease LptG/LptF-related: surA (Survival protein); imp (Organic solvent tolerance protein); htrA (Periplasmic serine protease Do, heat shock protein HtrA); yaeT (Conserved hypothetical protein); hlpA (Histone-like protein); rlpB (Minor lipoprotein); vacJ (Lipoprotein precursor); nlpB (Lipoprotein-34); yfgL (Putative dehydrogenase); SF2559 (Conserved hypothetical protein); yfiO (Conserved hypothetical protein); smpA (Small membrane protein A); lptG (Conserved hypothetical protein); lptF (Conserved hypothetical protein); yrbB (Conserved hypothetical protein); yrbC (Conserved hypothetical protein); vpsC (Cytoplasmic membrane protein); vpsB (Integral membrane protein); vpsA (Putative ATP-binding component of a transport system); yrbK (Conserved hypothetical protein); yhbN (Conserved hypothetical protein); yhbG (Putative ATP-binding component of a transport system); fkpA (FKBP-type peptidyl-prolyl cis-trans isomerase (rotamase)); yjgQ (Conserved hypothetical protein); yjgP (Conserved hypothetical protein)
Mixed, incl. Membrane assembly, and Permease LptG/LptF-related: surA (Survival protein); imp (Organic solvent tolerance protein); htrA (Periplasmic serine protease Do, heat shock protein HtrA); yaeT (Conserved hypothetical protein); hlpA (Histone-like protein); rlpB (Minor lipoprotein); nlpB (Lipoprotein-34); yfgL (Putative dehydrogenase); SF2559 (Conserved hypothetical protein); yfiO (Conserved hypothetical protein); smpA (Small membrane protein A); lptG (Conserved hypothetical protein); lptF (Conserved hypothetical protein); yrbK (Conserved hypothetical protein); yhbN (Conserved hypothetical protein); yhbG (Putative ATP-binding component of a transport system); fkpA (FKBP-type peptidyl-prolyl cis-trans isomerase (rotamase)); yjgQ (Conserved hypothetical protein); yjgP (Conserved hypothetical protein)
Protein insertion into membrane, and Beta-propeller repeat: yaeT (Conserved hypothetical protein); nlpB (Lipoprotein-34); yfgL (Putative dehydrogenase); SF2559 (Conserved hypothetical protein); yfiO (Conserved hypothetical protein); smpA (Small membrane protein A)
Lipopolysaccharide transport, and Branched-chain amino acid ATP-binding cassette transporter, C-terminal: imp (Organic solvent tolerance protein); rlpB (Minor lipoprotein); yrbK (Conserved hypothetical protein); yhbN (Conserved hypothetical protein); yhbG (Putative ATP-binding component of a transport system)
Mixed, incl. Suppression of apoptosis, and ATP-binding cassette (ABC) transporter complex: yrbB (Conserved hypothetical protein); yrbC (Conserved hypothetical protein); vpsC (Cytoplasmic membrane protein); vpsB (Integral membrane protein); vpsA (Putative ATP-binding component of a transport system)
Mixed, incl. Protein transport, and FtsX-like permease family: fhuA (Outer membrane protein receptor for ferrichrome, colicin M, and phages); yajI (Conserved hypothetical protein); ybgF (Conserved hypothetical protein); pal (Peptidoglycan-associated lipoprotein); tolB (Periplasmic protein); tolA (Membrane spanning protein); tolR (Putative inner membrane protein); tolQ (Inner membrane protein TolQ); ybgC (Conserved hypothetical protein); lolA (Periplasmic protein); ycfU (Conserved hypothetical protein); ycfV (Putative ATP-binding component of a transport system); ycfW (Putative kinase); tonB (Membrane protein, energy transducer); exbD (Enterochelin transporter (uptake)); exbB (Enterochelin transporter (uptake)); fhuF (Conserved hypothetical protein)
Mixed, incl. Bacteriocin transport, and Protein import: fhuA (Outer membrane protein receptor for ferrichrome, colicin M, and phages); ybgF (Conserved hypothetical protein); pal (Peptidoglycan-associated lipoprotein); tolB (Periplasmic protein); tolA (Membrane spanning protein); tolR (Putative inner membrane protein); tolQ (Inner membrane protein TolQ); ybgC (Conserved hypothetical protein); tonB (Membrane protein, energy transducer); exbD (Enterochelin transporter (uptake)); exbB (Enterochelin transporter (uptake)); fhuF (Conserved hypothetical protein)
Mixed, incl. Protein import, and OmpA-like domain: ybgF (Conserved hypothetical protein); pal (Peptidoglycan-associated lipoprotein); tolB (Periplasmic protein); tolR (Putative inner membrane protein); tolQ (Inner membrane protein TolQ)
Signal-anchor, and MotA/TolQ/ExbB proton channel: fhuA (Outer membrane protein receptor for ferrichrome, colicin M, and phages); tonB (Membrane protein, energy transducer); exbD (Enterochelin transporter (uptake)); exbB (Enterochelin transporter (uptake)); fhuF (Conserved hypothetical protein)
Lipoprotein transport, and FtsX-like permease family: yajI (Conserved hypothetical protein); lolA (Periplasmic protein); ycfU (Conserved hypothetical protein); ycfV (Putative ATP-binding component of a transport system); ycfW (Putative kinase)
Mixed, incl. Surface antigen D15-like, and CorA, cytoplasmic domain: yajB (Putative glycoprotein); acrR (acrAB operon repressor); aefA (Putative alpha helix protein); zntB (Conserved hypothetical protein); ytfP (Conserved hypothetical protein); ytfN (Conserved hypothetical protein); ytfM (Conserved hypothetical protein)
Mixed, incl. Aldo-keto reductase, and Sodium/calcium exchanger protein: yabM (Putative transport protein); chaA (Sodium-calcium/proton antiporter); chaB (Cation transport regulator); yeaF (Conserved hypothetical protein); yeaE (Putative aldehyde reductase); yigJ (Conserved hypothetical protein)
